# Monobactam biosynthesis - Caulobacter segnis
KEGG pathway cse00261
Organism: Caulobacter segnis (Prokaryotes > Bacteria > Alphaproteobacteria > Caulobacter)
The steps and any description are KEGG's general ones. This genome's genes are matched to them by orthology.
Class: Metabolism > Biosynthesis of other secondary metabolites

Monobactams are beta-lactam antibiotics containing a monocyclic beta-lactam nucleus, which is structurally different from penicillin and cephalosporin core structures with another fused ring. This diagram shows biosynthesis of nocardicin A, a naturally occurring monobactam, via the pentapeptide formed by condensation of L-4-hydroxyphenylglycine (L-pHPG), L-arginine and L-serine. Other naturally occurring monobactams are also shown but the biosynthetic pathway is not yet fully characterized. Sulfazecin and other 3-aminomonobactamic acid derivatives are derived from serine or threonine, and tabtoxinine-beta-lactam is a phytotoxin. Aztreonam, a synthetic monobactam originally isolated as SQ 26,180 from Chromobacterium violaceum, is the first clinically used monobactam.

[Reactions]
- L-Aspartate => 4-Phospho-L-aspartate. ATP + L-Aspartate <=> ADP + 4-Phospho-L-aspartate (R00480, EC 2.7.2.4). Catalysed by aspartate kinase: Cseg_0894.
- Sulfate => Adenylyl sulfate. ATP + Sulfate <=> Diphosphate + Adenylyl sulfate (R00529, EC 2.7.7.4). Catalysed by bifunctional enzyme CysN/CysC: Cseg_1543; sulfate adenylyltransferase subunit 2: Cseg_1544.
- Pyruvate + L-Aspartate 4-semialdehyde => (2S,4S)-4-Hydroxy-2,3,4,5-tetrahydrodipicolinate. L-Aspartate 4-semialdehyde + Pyruvate <=> (2S,4S)-4-Hydroxy-2,3,4,5-tetrahydrodipicolinate + H2O (R10147, EC 4.3.3.7). Catalysed by 4-hydroxy-tetrahydrodipicolinate synthase: Cseg_2686.
- (2S,4S)-4-Hydroxy-2,3,4,5-tetrahydrodipicolinate => 2,3,4,5-Tetrahydrodipicolinate. 2,3,4,5-Tetrahydrodipicolinate + NAD+ + H2O <=> (2S,4S)-4-Hydroxy-2,3,4,5-tetrahydrodipicolinate + NADH + H+ (R04198, EC 1.17.1.8). Catalysed by 4-hydroxy-tetrahydrodipicolinate reductase: Cseg_0132.
- (2S,4S)-4-Hydroxy-2,3,4,5-tetrahydrodipicolinate => 2,3,4,5-Tetrahydrodipicolinate. 2,3,4,5-Tetrahydrodipicolinate + NADP+ + H2O <=> (2S,4S)-4-Hydroxy-2,3,4,5-tetrahydrodipicolinate + NADPH + H+ (R04199, EC 1.17.1.8). Catalysed by 4-hydroxy-tetrahydrodipicolinate reductase: Cseg_0132.

[Other genes on the map]
- Cseg_0221: aspartate-semialdehyde dehydrogenase [K00133; EC 1.2.1.11]
- Cseg_3902: aspartate-semialdehyde dehydrogenase [K00133; EC 1.2.1.11]

[Compounds on the reference map, across all species]
S-Adenosyl-L-methionine; Pyruvate; L-Aspartate; Sulfate; L-Arginine; L-Serine; L-Tyrosine; L-Threonine; Adenylyl sulfate; L-Aspartate 4-semialdehyde; Isonocardicin A; 3-(4-Hydroxyphenyl)pyruvate; Nocardicin E; Nocardicin A; 4-Phospho-L-aspartate; (S)-4-Hydroxymandelate; 4-Hydroxyphenylglyoxylate; 2,3,4,5-Tetrahydrodipicolinate; N-Acetyl-L-2-amino-6-oxopimelate; L-4-Hydroxyphenylglycine; SQ 26180; Nocardicin C; Isonocardicin C; Nocardicin G; (2S,4S)-4-Hydroxy-2,3,4,5-tetrahydrodipicolinate; C20911; C20912; C20913; C20914; C20915; C20916; Tabtoxin; Tabtoxinine-beta-lactam; Isotabtoxin; Tabtoxinine-delta-lactam; N1-Acetyl-tabtoxinine-beta-lactam; Sulfazecin; MM 42842; 3alpha-Hydroxy-3-aminoacylmonobactamic acid

[Related pathways]
- Alanine, aspartate and glutamate metabolism; Glycine, serine and threonine metabolism; Lysine biosynthesis; Phenylalanine, tyrosine and tryptophan biosynthesis
